Xylene degradation - Sphingobium yanoikuyae
KEGG pathway sya00622
Organism: Sphingobium yanoikuyae (Prokaryotes > Bacteria > Alphaproteobacteria > Sphingobium)
Derived from the reference map by orthology, which does not show that the pathway is active here.
Class: Metabolism > Xenobiotics biodegradation and metabolism

[Benzoate degradation, benzoate => catechol / methylbenzoate => methylcatechol (module M00551, partly present)]
1) Benzoate => (1R,6S)-1,6-Dihydroxycyclohexa-2,4-diene-1-carboxylate. Benzoate + NADH + H+ + Oxygen <=> (1R,6S)-1,6-Dihydroxycyclohexa-2,4-diene-1-carboxylate + NAD+ (R05621, EC 1.14.12.10). Catalysed by benzoate/toluate 1,2-dioxygenase subunit alpha: A6768_16790; benzoate/toluate 1,2-dioxygenase subunit beta: benB (A6768_16785).
2) (1R,6S)-1,6-Dihydroxycyclohexa-2,4-diene-1-carboxylate => Catechol. (1R,6S)-1,6-Dihydroxycyclohexa-2,4-diene-1-carboxylate + NAD+ <=> Catechol + NADH + CO2 + H+ (R00813, EC 1.3.1.25). Catalysed by dihydroxycyclohexadiene carboxylate dehydrogenase: benD (A6768_16780).
3) New starting compound: Toluate => cis-1,2-Dihydroxy-4-methylcyclohexa-3,5-diene-1-carboxylate. Toluate + Oxygen + NADH + H+ <=> cis-1,2-Dihydroxy-4-methylcyclohexa-3,5-diene-1-carboxylate + NAD+ (R05290, EC 1.14.12.-). Catalysed by benzoate/toluate 1,2-dioxygenase subunit alpha: A6768_16790; benzoate/toluate 1,2-dioxygenase subunit beta: benB.
4) cis-1,2-Dihydroxy-4-methylcyclohexa-3,5-diene-1-carboxylate => 4-Methylcatechol. cis-1,2-Dihydroxy-4-methylcyclohexa-3,5-diene-1-carboxylate + NAD+ <=> 4-Methylcatechol + CO2 + NADH + H+ (R05292, EC 1.3.1.67). Catalysed by dihydroxycyclohexadiene carboxylate dehydrogenase: benD.
5) New starting compound: o-Toluate => 1,2-Dihydroxy-6-methylcyclohexa-3,5-dienecarboxylate. o-Toluate + Oxygen + NADH + H+ <=> 1,2-Dihydroxy-6-methylcyclohexa-3,5-dienecarboxylate + NAD+ (R05428, EC 1.14.12.-). Catalysed by benzoate/toluate 1,2-dioxygenase subunit alpha: A6768_16790; benzoate/toluate 1,2-dioxygenase subunit beta: benB.
6) 1,2-Dihydroxy-6-methylcyclohexa-3,5-dienecarboxylate => 2,3-Dihydroxytoluene. 1,2-Dihydroxy-6-methylcyclohexa-3,5-dienecarboxylate + NAD+ <=> 2,3-Dihydroxytoluene + NADH + CO2 + H+ (R05314, EC 1.3.1.68). Catalysed by dihydroxycyclohexadiene carboxylate dehydrogenase: benD.
7) New starting compound: m-Methylbenzoate => 1,6-Dihydroxy-5-methylcyclohexa-2,4-dienecarboxylate. m-Methylbenzoate + NADH + Oxygen + H+ <=> 1,6-Dihydroxy-5-methylcyclohexa-2,4-dienecarboxylate + NAD+ (R05665, EC 1.14.12.-). Catalysed by benzoate/toluate 1,2-dioxygenase subunit alpha: A6768_16790; benzoate/toluate 1,2-dioxygenase subunit beta: benB.
8) 1,6-Dihydroxy-5-methylcyclohexa-2,4-dienecarboxylate => 2,3-Dihydroxytoluene. 1,6-Dihydroxy-5-methylcyclohexa-2,4-dienecarboxylate + NAD+ <=> 2,3-Dihydroxytoluene + CO2 + NADH + H+ (R05309, EC 1.3.1.-). Catalysed by dihydroxycyclohexadiene carboxylate dehydrogenase: benD.

[Further reactions]
  4-Methylbenzyl alcohol => p-Tolualdehyde. 4-Methylbenzyl alcohol + NAD+ <=> p-Tolualdehyde + NADH + H+ (R05282, EC 1.1.1.90). Catalysed by aryl-alcohol dehydrogenase: A6768_11850.
  2-Methylbenzyl alcohol => 2-Methylbenzaldehyde. 2-Methylbenzyl alcohol + NAD+ <=> 2-Methylbenzaldehyde + NADH + H+ (R05348, EC 1.1.1.90). Catalysed by aryl-alcohol dehydrogenase: A6768_11850.
  3-Methylbenzyl alcohol => 3-Methylbenzaldehyde. 3-Methylbenzyl alcohol + NAD+ <=> 3-Methylbenzaldehyde + NADH + H+ (R05347, EC 1.1.1.90). Catalysed by aryl-alcohol dehydrogenase: A6768_11850.
  2-Hydroxy-2,4-pentadienoate => 4-Hydroxy-2-oxopentanoate. 2-Hydroxy-2,4-pentadienoate + H2O <=> 4-Hydroxy-2-oxopentanoate (R02601, EC 4.2.1.80). Catalysed by 2-keto-4-pentenoate hydratase: A6768_14055.
  2-Hydroxy-5-methyl-cis,cis-muconate <=> 2-Oxo-5-methyl-cis-muconate (R05389, EC 5.3.2.6). Catalysed by 4-oxalocrotonate tautomerase: A6768_02900.
  Toluate => cis-1,2-Dihydroxy-4-methylcyclohexa-3,5-diene-1-carboxylate. Toluate + Oxygen + NADPH + H+ <=> cis-1,2-Dihydroxy-4-methylcyclohexa-3,5-diene-1-carboxylate + NADP+ (R05291, EC 1.14.12.-). Catalysed by benzoate/toluate 1,2-dioxygenase subunit alpha: A6768_16790; benzoate/toluate 1,2-dioxygenase subunit beta: benB.
  cis-1,2-Dihydroxy-4-methylcyclohexa-3,5-diene-1-carboxylate => 4-Methylcatechol. cis-1,2-Dihydroxy-4-methylcyclohexa-3,5-diene-1-carboxylate + NADP+ <=> 4-Methylcatechol + CO2 + NADPH + H+ (R05293, EC 1.3.1.67). Catalysed by dihydroxycyclohexadiene carboxylate dehydrogenase: benD.
